Glycerol degradation via glycerol kinase pathway in Scleropages formosus

Class: Polyol metabolism. Proteins placed by automatic annotation (unreviewed entries).

Sub-pathway: sn-glycerol 3-phosphate from glycerol
Step 1 of 1: glycerol kinase (EC 2.7.1.30). Genes: gk (A0A8C9QX45)
  glycerol + ATP = sn-glycerol 3-phosphate + ADP + H(+) [RHEA:21644]

Not placed at a step:
Other members. Genes: gk (A0A8C9QX34), gk5 (A0A8C9SIB8)
